CTTNBP2NL: predicted functional interactions
Reactome functional interaction network. Organism: Homo sapiens.

CTTNBP2NL has a predicted functional interaction (classifier score) with PPP2CB (0.88).